Chorismate biosynthesis in Ascochyta lentis

Class: Metabolic intermediate biosynthesis. Proteins placed by automatic annotation (unreviewed entries).

Sub-pathway: chorismate from D-erythrose 4-phosphate and phosphoenolpyruvate
Step 1 of 7: 3-deoxy-7-phosphoheptulonate synthase (EC 2.5.1.54). Genes: EKO04_002974 (A0A8H7J877)
  D-erythrose 4-phosphate + phosphoenolpyruvate + H2O = 7-phospho-2-dehydro-3-deoxy-D-arabino-heptonate + phosphate [RHEA:14717]
Step 6 of 7: 3-phosphoshikimate 1-carboxyvinyltransferase (EC 2.5.1.19); 3-dehydroquinate synthase (EC 4.2.3.4); 3-dehydroquinate dehydratase (EC 4.2.1.10); shikimate dehydrogenase (NADP(+)) (EC 1.1.1.25); shikimate kinase (EC 2.7.1.71). Genes: EKO04_004047 (A0A8H7J716)
  3-phosphoshikimate + phosphoenolpyruvate = 5-O-(1-carboxyvinyl)-3-phosphoshikimate + phosphate [RHEA:21256]
  7-phospho-2-dehydro-3-deoxy-D-arabino-heptonate = 3-dehydroquinate + phosphate [RHEA:21968]
  3-dehydroquinate = 3-dehydroshikimate + H2O [RHEA:21096]
  shikimate + NADP(+) = 3-dehydroshikimate + NADPH + H(+) [RHEA:17737]
  shikimate + ATP = 3-phosphoshikimate + ADP + H(+) [RHEA:13121]
Step 7 of 7: chorismate synthase (EC 4.2.3.5). Genes: EKO04_008382 (A0A8H7IZL2)
  5-O-(1-carboxyvinyl)-3-phosphoshikimate = chorismate + phosphate [RHEA:21020]
